Cysteine and methionine metabolism - Streptococcus pseudoporcinus
KEGG pathway spsu00270
Organism: Streptococcus pseudoporcinus (Prokaryotes > Bacteria > Bacilli > Streptococcus)
The steps and any description are KEGG's general ones. This genome's genes are matched to them by orthology.
Class: Metabolism > Amino acid metabolism

## Cysteine biosynthesis, serine => cysteine (module M00021, complete in this genome)
1. L-Serine <=> O-Acetyl-L-serine. L-Serine + Acetyl-CoA <=> O-Acetyl-L-serine + CoA (R00586, EC 2.3.1.30). Catalysed by serine O-acetyltransferase: cysE (NCTC13786_00879).
2. O-Acetyl-L-serine + Hydrogen sulfide => L-Cysteine. O-Acetyl-L-serine + Hydrogen sulfide <=> L-Cysteine + Acetate (R00897, EC 2.5.1.47). Catalysed by cysteine synthase: cysM (NCTC13786_01648).

## Methionine biosynthesis, aspartate => homoserine => methionine (module M00017, partly present)
1. L-Aspartate => 4-Phospho-L-aspartate. ATP + L-Aspartate <=> ADP + 4-Phospho-L-aspartate (R00480, EC 2.7.2.4). Catalysed by aspartate kinase: thrA (NCTC13786_00853).
2. 4-Phospho-L-aspartate => L-Aspartate 4-semialdehyde. L-Aspartate 4-semialdehyde + Orthophosphate + NADP+ <=> 4-Phospho-L-aspartate + NADPH + H+ (R02291, EC 1.2.1.11). Catalysed by aspartate-semialdehyde dehydrogenase: asd (NCTC13786_00245).
3. L-Aspartate 4-semialdehyde <=> L-Homoserine. L-Homoserine + NAD+ <=> L-Aspartate 4-semialdehyde + NADH + H+ (R01773, EC 1.1.1.3). Catalysed by homoserine dehydrogenase: hom (NCTC13786_00145). Alternatively: L-Homoserine + NADP+ <=> L-Aspartate 4-semialdehyde + NADPH + H+ (R01775, EC 1.1.1.3). Catalysed by homoserine dehydrogenase: hom.
4. L-Homoserine <=> O-Succinyl-L-homoserine. Reaction R01777. No gene is listed for this step.
5. O-Succinyl-L-homoserine => L-Cystathionine. Reaction R03260. No gene is listed for this step.
6. From the product of step 3: L-Homoserine => O-Phospho-L-homoserine. ATP + L-Homoserine <=> ADP + O-Phospho-L-homoserine (R01771, EC 2.7.1.39). Catalysed by homoserine kinase: thrB (NCTC13786_00146).
7. O-Phospho-L-homoserine => L-Cystathionine. Reaction R13363. No gene is listed for this step.
8. L-Cystathionine => L-Homocysteine. Reaction R01286. No gene is listed for this step.
9. L-Homocysteine => L-Methionine. Reaction R00946 or R04405. No gene is listed for this step.

## Cysteine biosynthesis, methionine => cysteine (module M00609, partly present)
1. L-Methionine => S-Adenosyl-L-methionine. Orthophosphate + Diphosphate + S-Adenosyl-L-methionine <=> ATP + L-Methionine + H2O (R00177, EC 2.5.1.6). Catalysed by S-adenosylmethionine synthetase: metK2 (NCTC13786_00132), metK (NCTC13786_00632).
2. S-Adenosyl-L-methionine => S-Adenosyl-L-homocysteine. Reaction R10404. No gene is listed for this step.
3. S-Adenosyl-L-homocysteine => S-Ribosyl-L-homocysteine. S-Adenosyl-L-homocysteine + H2O <=> S-Ribosyl-L-homocysteine + Adenine (R00194, EC 3.2.2.9). Catalysed by adenosylhomocysteine nucleosidase: mtnN (NCTC13786_01778).
4. S-Ribosyl-L-homocysteine => L-Homocysteine. S-Ribosyl-L-homocysteine <=> (S)-4,5-Dihydroxypentane-2,3-dione + L-Homocysteine (R01291, EC 4.4.1.21). Catalysed by S-ribosylhomocysteine lyase: luxS (NCTC13786_01633).
5. L-Homocysteine => L-Cystathionine. Reaction R10305. No gene is listed for this step.
6. L-Cystathionine <=> L-Cysteine. Reaction R01001. No gene is listed for this step.

## Further reactions
- 5'-Methylthioadenosine => 5-Methylthio-D-ribose. 5'-Methylthioadenosine + H2O <=> Adenine + 5-Methylthio-D-ribose (R01401, EC 3.2.2.9). Catalysed by adenosylhomocysteine nucleosidase: mtnN.
- S-Adenosyl-L-methionine => S-Adenosyl-L-homocysteine. S-Adenosyl-L-methionine + DNA cytosine <=> S-Adenosyl-L-homocysteine + 5-Methylcytosine in DNA (R04858, EC 2.1.1.37). Catalysed by DNA (cytosine-5)-methyltransferase 1: hhaIM (NCTC13786_00032), hpaIIM (NCTC13786_02094).
- 2-Oxobutanoate <=> (S)-2-Aminobutanoate. (S)-2-Aminobutanoate + 2-Oxoglutarate <=> 2-Oxobutanoate + L-Glutamate (R10991, EC 2.6.1.42). Catalysed by branched-chain amino acid aminotransferase: bcaT (NCTC13786_00322).
- Mercaptopyruvate => 3-Mercaptolactate. 3-Mercaptolactate + NAD+ <=> Mercaptopyruvate + NADH + H+ (R03104, EC 1.1.1.27). Catalysed by L-lactate dehydrogenase: ldh (NCTC13786_00198).
- L-Serine => Dehydroalanine. L-Serine <=> Dehydroalanine + H2O (R00590, EC 4.3.1.17). Catalysed by L-serine dehydratase: sdhA (NCTC13786_01231), sdhB (NCTC13786_01232).
- O-Phospho-L-serine <=> 3-Phosphonooxypyruvate. O-Phospho-L-serine + 2-Oxoglutarate <=> 3-Phosphonooxypyruvate + L-Glutamate (R04173, EC 2.6.1.52). Catalysed by phosphoserine aminotransferase: serC (NCTC13786_01751).
- 3-Phosphonooxypyruvate <=> 3-Phospho-D-glycerate. 3-Phospho-D-glycerate + NAD+ <=> 3-Phosphonooxypyruvate + NADH + H+ (R01513, EC 1.1.1.95). Catalysed by D-3-phosphoglycerate dehydrogenase / 2-oxoglutarate reductase: serA (NCTC13786_01753).
- O-Phospho-L-serine => L-Cysteine. O-Phospho-L-serine + Hydrogen sulfide <=> L-Cysteine + Orthophosphate (R07274, EC 2.5.1.47). Catalysed by cysteine synthase: cysM.
- L-Methionine S-oxide => L-Methionine. L-Methionine + Thioredoxin disulfide + H2O <=> L-Methionine S-oxide + Thioredoxin (R02025, EC 1.8.4.14). Catalysed by L-methionine (R)-S-oxide reductase: msrC (NCTC13786_00637).

## Modules complete in this genome
- Cysteine biosynthesis, serine => cysteine (M00021)
